# Protein biosynthesis > translation initiation > mRNA loading > mRNA poly-A-tail binding factor (PABP)

Organism: Marchantia polymorpha
Source: MapMan bin assignment (PLAZA 5.0)

Genes assigned to this bin (1):
- Mapoly0067s0081

Identifier: 17.4.2.5
Parent bin: Protein biosynthesis > translation initiation > mRNA loading
